# Clade-specific metabolism > Brassicaceae > glucosinolate degradation > epithiospecifier modifier protein (ESM)

Organism: Arabidopsis thaliana
Source: MapMan bin assignment (PLAZA 5.0)

Genes assigned to this bin (1):
- ESM1 (GDSL-like lipase/acylhydrolase superfamily protein)

Identifier: 30.1.2.4
Parent bin: Clade-specific metabolism > Brassicaceae > glucosinolate degradation
